# Tryptophan metabolism - Parasphingorhabdus halotolerans
KEGG pathway phao00380
Organism: Parasphingorhabdus halotolerans (Prokaryotes > Bacteria > Alphaproteobacteria > Parasphingorhabdus)
Derived from the reference map by orthology, which does not show that the pathway is active here.
Class: Metabolism > Amino acid metabolism

Reactions:
* L-Tryptophan => L-Formylkynurenine. L-Tryptophan + Oxygen <=> L-Formylkynurenine (R00678, EC 1.13.11.11). Catalysed by tryptophan 2,3-dioxygenase: HF685_06220.
* 3-Hydroxyanthranilate => Cinnavalininate. 2 3-Hydroxyanthranilate + 4 Oxygen <=> Cinnavalininate + 2 Superoxide + 2 Hydrogen peroxide + 2 H+ (R02670, EC 1.11.1.21). Catalysed by catalase-peroxidase: katG (HF685_03485).
* Indole-3-acetaldehyde => Indole-3-acetate. Indole-3-acetaldehyde + NAD+ + H2O <=> Indole-3-acetate + NADH + H+ (R02678, EC 1.2.1.3). Catalysed by aldehyde dehydrogenase (NAD+): HF685_05265, HF685_15215.
* 3-Indoleacetonitrile => Indole-3-acetate. 3-Indoleacetonitrile + 2 H2O <=> Indole-3-acetate + Ammonia (R03093, EC 3.5.5.1). Catalysed by nitrilase: HF685_02455, HF685_12130.
* 2-Oxoadipate => Glutaryl-CoA. 2-Oxoadipate + CoA + NAD+ <=> Glutaryl-CoA + CO2 + NADH + H+ (R01933, EC 1.2.1.-). Catalysed by dihydrolipoyl dehydrogenase: lpdA (HF685_02265); 2-oxoglutarate dehydrogenase E2 component (dihydrolipoamide succinyltransferase): odhB (HF685_09985).
* Crotonoyl-CoA => (S)-3-Hydroxybutanoyl-CoA. (S)-3-Hydroxybutanoyl-CoA <=> Crotonoyl-CoA + H2O (R03026, EC 4.2.1.17). Catalysed by enoyl-CoA hydratase: HF685_06630; 3-hydroxyacyl-CoA dehydrogenase / enoyl-CoA hydratase / 3-hydroxybutyryl-CoA epimerase: HF685_10685.
* (S)-3-Hydroxybutanoyl-CoA => Acetoacetyl-CoA. (S)-3-Hydroxybutanoyl-CoA + NAD+ <=> Acetoacetyl-CoA + NADH + H+ (R01975, EC 1.1.1.35). Catalysed by 3-hydroxyacyl-CoA dehydrogenase / enoyl-CoA hydratase / 3-hydroxybutyryl-CoA epimerase: HF685_10685.
* Acetoacetyl-CoA => Acetyl-CoA. 2 Acetyl-CoA <=> CoA + Acetoacetyl-CoA (R00238, EC 2.3.1.9). Catalysed by acetyl-CoA C-acetyltransferase: HF685_03915, HF685_05580, HF685_09165, HF685_10690, HF685_12205, HF685_12240, HF685_14015.
* 5-Hydroxyindoleacetaldehyde => 5-Hydroxyindoleacetate. 5-Hydroxyindoleacetaldehyde + NAD+ + H2O <=> 5-Hydroxyindoleacetate + H+ + NADH (R04903, EC 1.2.1.3). Catalysed by aldehyde dehydrogenase (NAD+): HF685_05265, HF685_15215.
